Organism: Desulfovibrio subterraneus. Proteins placed by automatic annotation (unreviewed entries).

Sub-pathway: D-glyceraldehyde 3-phosphate and glycerone phosphate from D-glucose
Step 2 of 4: glucose-6-phosphate isomerase (EC 5.3.1.9). Genes: pgi (DSM101010T_06280, A0A7J0BEW6)
  alpha-D-glucose 6-phosphate = beta-D-fructose 6-phosphate [RHEA:11816]
Step 3 of 4: 6-phosphofructokinase (EC 2.7.1.11); diphosphate--fructose-6-phosphate 1-phosphotransferase (EC 2.7.1.90). Genes: pfkA (DSM101010T_20020, A0A7J0BIU3)
  beta-D-fructose 6-phosphate + ATP = beta-D-fructose 1,6-bisphosphate + ADP + H(+) [RHEA:16109]
  beta-D-fructose 6-phosphate + diphosphate = beta-D-fructose 1,6-bisphosphate + phosphate + H(+) [RHEA:13613]

Sub-pathway: D-glyceraldehyde 3-phosphate from glycerone phosphate
Step 1 of 1: triose-phosphate isomerase (EC 5.3.1.1). Genes: tpiA (DSM101010T_22710, A0A7J0BJL8)
  D-glyceraldehyde 3-phosphate = dihydroxyacetone phosphate [RHEA:18585]

Sub-pathway: pyruvate from D-glyceraldehyde 3-phosphate
Step 2 of 5: phosphoglycerate kinase (EC 2.7.2.3). Genes: pgk (DSM101010T_02310, A0A7J0BDX3)
  (2R)-3-phosphoglycerate + ATP = (2R)-3-phospho-glyceroyl phosphate + ADP [RHEA:14801]
Step 3 of 5: phosphoglycerate mutase (2,3-diphosphoglycerate-dependent) (EC 5.4.2.11); phosphoglycerate mutase (2,3-diphosphoglycerate-independent) (EC 5.4.2.12). Genes: gpmA (DSM101010T_11650, A0A7J0BGH1), gpmI (DSM101010T_21970, A0A7J0BKU3)
  (2R)-2-phosphoglycerate = (2R)-3-phosphoglycerate [RHEA:15901]
Step 4 of 5: phosphopyruvate hydratase (EC 4.2.1.11). Genes: eno_1 (DSM101010T_15900, A0A7J0BJA7), eno_2 (DSM101010T_36470, A0A7J0BQ15)
  (2R)-2-phosphoglycerate = phosphoenolpyruvate + H2O [RHEA:10164]
Step 5 of 5: pyruvate kinase (EC 2.7.1.40). Genes: pyk_1 (DSM101010T_12740, A0A7J0BGS3), pyk_2 (DSM101010T_15910, A0A7J0BHT0)
  pyruvate + ATP = phosphoenolpyruvate + ADP + H(+) [RHEA:18157]

Pathway: glycolysis (carbohydrate degradation) in Desulfovibrio subterraneus.
